One subsystem of EMBL GEMs Micromonospora krabiensis DSM 45344, a genome-scale metabolic model of Micromonospora krabiensis DSM 45344: 10 reactions and 11 genes.
The model file names no subsystems; reactions are grouped by the subsystem or pathway that their identifiers have in BiGG, VMH, KEGG or MetaCyc, so a group may be only a fragment of its pathway.

- CoA + H2O → 2 H+ + Pantetheine 4'-phosphate + Adenosine 3',5'-bisphosphate in the cytosol. Acyl Carrier Protein Synthase (EC 3.6.1.-), encoded by WP_091594270.1.
- Chorismate + H+ + IMP + Phosphoenolpyruvate → CO2 + 2 Phosphate + Pyruvate + Futalosine in the cytosol. Futalosine synthase, encoded by WP_091593266.1.
- H2O + Futalosine → Hypoxanthine + De-hypoxanthine futalosine in the cytosol. Futalosine hydrolase (EC 3.2.2.26), encoded by WP_091593039.1.
- 2 S-Adenosyl-L-methionine + 2 Flavodoxin reduced + De-hypoxanthine futalosine → 2 5'-Deoxyadenosine + 2 Flavodoxin semi oxidized + 2 L-Methionine + Cyclic de-hypoxanthine futalosine in the cytosol. Dehypoxanthinylfutalosine cyclase, encoded by WP_091593249.1 or WP_091593291.1.
- Cyclic de-hypoxanthine futalosine → 1,4-Dihydroxy-2-naphthoate + D-Glyceraldehyde in the cytosol. 1,4-dihydroxy-6-naphthoate synthase, encoded by WP_091593042.1.
- 4-Amino-5-hydroxymethyl-2-methylpyrimidine + CTP → 4-Amino-2-methyl-5-phosphomethylpyrimidine + CDP + H+ in the cytosol. Hydroxymethylpyrimidine kinase (CTP), encoded by WP_091594989.1.
- 4-Amino-5-hydroxymethyl-2-methylpyrimidine + UTP → 4-Amino-2-methyl-5-phosphomethylpyrimidine + H+ + UDP in the cytosol. Hydroxymethylpyrimidine kinase (UTP), encoded by WP_091594989.1.
- 4-Amino-5-hydroxymethyl-2-methylpyrimidine + GTP → 4-Amino-2-methyl-5-phosphomethylpyrimidine + GDP + H+ in the cytosol. Hydroxymethylpyrimidine kinase (GTP), encoded by WP_091594989.1.
- 2-C-methyl-D-erythritol 2,4-cyclodiphosphate + H+ + Ferredoxin (reduced form 4:2) → 1-hydroxy-2-methyl-2-(E)-butenyl 4-diphosphate + H2O + Ferredoxin (oxidized form 4:2) in the cytosol. 2C-methyl-D-erythritol 2,4 cyclodiphosphate dehydratase, encoded by WP_091590969.1.
- D-4'-Phosphopantothenate + CTP + L-Cysteine → N-((R)-4-Phosphopantothenoyl)-L-cysteine + CDP + H+ + Phosphate in the cytosol. Phosphopantothenate-cysteine ligase (EC 6.3.2.5), encoded by WP_091589669.1 or WP_091597819.1 or WP_091597871.1.

Subsystem: Vitamins and Cofactor Biosynthesis